MapMan bin: Protein homeostasis > ubiquitin-proteasome system > ubiquitin-fold protein conjugation > ubiquitin conjugation (ubiquitylation) > ubiquitin-activating E1 protein (UBA)
Species: Asparagus officinalis
Database: MapMan bin assignment (PLAZA 5.0)
Identifier: 19.2.2.1.2
Parent bin: Protein homeostasis > ubiquitin-proteasome system > ubiquitin-fold protein conjugation > ubiquitin conjugation (ubiquitylation)

Genes assigned to this bin (2):
- evm.TU.AsparagusV1_07.581.V1.1
- evm.TU.AsparagusV1_08.3400.V1.1
